Organism: Gillisia limnaea DSM 15749. Proteins placed by automatic annotation (unreviewed entries).

Member: UDP-3-O-(3-hydroxymyristoyl)glucosamine N-acyltransferase (EC 2.3.1.191). Genes: lpxD (Gilli_0123, H2BQW2)
  a UDP-3-O-[(3R)-3-hydroxyacyl]-alpha-D-glucosamine + a (3R)-hydroxyacyl-[ACP] = a UDP-2-N,3-O-bis[(3R)-3-hydroxyacyl]-alpha-D-glucosamine + holo-[ACP] + H(+) [RHEA:53836]

Pathway: LPS lipid A biosynthesis (bacterial outer membrane biogenesis) in Gillisia limnaea DSM 15749.
